# Arhgap21
Organism: Mus musculus (translated from human by orthology)
Evidence: text mining, prediction, high-throughput screens or automatic expansion of pathway diagrams; not curated as such by hand
Identifier: B7ZCJ0

Text-mined or predicted regulation:
- Transcription factors without a cited paper, each regulates transcription of Arhgap21: Arid2, Cebpg, Glyr1, Hmgn3, Ikzf1, Irf1, Klf4, Mafg, Meis2, Myb, Pbx2, Pknox1, Pou4f2 [ReMap, DoRothEA confidence D]; Cebpa, E2f1, Tal1 [HOCOMOCO, PAZAR, DoRothEA confidence C]; Cebpb, Gata1, Nfkb1 [HOCOMOCO, ReMap, DoRothEA confidence C]; Ctcf, Egr1, Fos, Foxa1, Gata3, Hnf4a, Prdm14, Runx1, Stat1, Tfap2c, Tp53, Znf263 [PAZAR, DoRothEA confidence D]; E2f4 [JASPAR, PAZAR, ReMap, DoRothEA confidence B]; E2f6 [JASPAR, ReMap, DoRothEA confidence C]; Ets1 [ARACNe-GTEx, PAZAR, DoRothEA confidence D]